Organism: Ipomoea triloba

Inferred computationally, by protein orthology, from the curated rice pathway; names of forms and residue numbers follow that pathway's proteins.

Steps, following the curated links (steps without a link are placed after those that make their inputs):

1. (4alpha)-methyl-(5alpha)-ergosta-8,14,24(28)-trien-3beta-ol+NADPH->4alpha-methylfecosterol+NADP+
(4alpha)-methyl-(5alpha)-ergosta-8,14,24(28)-trien-3beta-ol + NADPH → 4alpha-methylfecosterol + NADP+
Location: cytosol
Catalysed by: LOC116030227, Delta14-sterol reductase activity (EC 1.3.1.70)
Followed by: step 2

2. 4alpha-methylfecosterol->24-methylenelophenol
4alpha-methylfecosterol → 24-methylenelophenol
Location: cytosol
Catalysed by: LOC116024945, cholestenol delta-isomerase activity (EC 5.3.3.5)
Where:
  24-methylenelophenol = 24-methylidenelophenol
Followed by: step 3

3. 24-methylenesterol C-methyltransferase
24-methylenelophenol + AdoMet → 24-ethylidenelophenol + AdoHcy
Location: cytosol
Catalysed by: LOC115996133, 24-methylenesterol C-methyltransferase activity (EC 2.1.1.143)
Where:
  AdoMet = S-adenosyl-L-methionine zwitterion
  24-ethylidenelophenol = (Z)-24-ethylidenelophenol
  AdoHcy = S-adenosyl-L-homocysteine zwitterion

4. Farnesyl-diphosphate farnesyltransferase
FAPP → PPi + PSQPP
Location: cytosol
Catalysed by: Squalene synthase, obsolete farnesyl-diphosphate farnesyltransferase activity (EC 2.5.1.21)
Where:
  FAPP = 2-trans,6-trans-farnesyl diphosphate(3-)
  PSQPP = presqualene diphosphate
  Squalene synthase = any of Homologues of squalene synthetase (LOC_OS07G10130.1), Homologues of squalene synthetase (LOC_OS03G59040.1)
  Homologues of squalene synthetase (LOC_OS07G10130.1) = any of itb01g23340, LOC116032549, LOC116032372
  Homologues of squalene synthetase (LOC_OS03G59040.1) = any of itb01g23340, LOC116032549, itb10g25360, LOC116032372
Followed by: step 5

5. presqualene diphosphate+NAD(P)H->squalene+NAD(P)++diphosphate
PSQPP + NAD(P)H → SQNE + NAD(P)+ + PPi
Location: cytosol
Catalysed by: Squalene synthase, obsolete farnesyl-diphosphate farnesyltransferase activity (EC 2.5.1.21)
Where:
  NAD(P)H = any of NADH, NADPH
  SQNE = squalene
  NAD(P)+ = any of NAD+, NADP+

6. S-adenosyl-L-methionine+cycloartenol->S-adenosyl-L-homocysteine+24-methylenecycloartenol
AdoMet + cycloartenol → AdoHcy + 24-methylenecycloartenol
Location: cytosol
Catalysed by: Homologues of cycloartenol-C-24-methyltransferase 1 (LOC_OS07G10600.1), sterol 24-C-methyltransferase activity (EC 2.1.1.41)
Where:
  Homologues of cycloartenol-C-24-methyltransferase 1 (LOC_OS07G10600.1) = any of itb11g01970, LOC115995625

7. 5-dehydro episterol+NADPH->24-methylenecholesterol+NADP+
5-dehydro episterol + NADPH → 24-methylenecholesterol + NADP+
Location: cytosol
Catalysed by: LOC116021708, 7-dehydrocholesterol reductase activity (EC 1.3.1.21)

Members (10): LOC115995625, LOC115996133, LOC116021708, LOC116024945, LOC116030227, LOC116032372, LOC116032549, itb01g23340, itb10g25360, itb11g01970

Pathway: Sterol biosynthesis
Plant Reactome R-ITR-1119370; GO: sterol biosynthetic process (GO:0016126)

Parent pathway: Secondary metabolism